Pathway: Propanoate metabolism - Thalassomonas haliotis
KEGG pathway that00640
Organism: Thalassomonas haliotis (Prokaryotes > Bacteria > other Gammaproteobacteria > Thalassomonas)
Genes are placed on KEGG's reference pathway by orthology. The organism may not use every step.
Class: Metabolism > Carbohydrate metabolism

Methylcitrate cycle (module M00982, complete in this genome):
1. Oxaloacetate + Propanoyl-CoA <=> 2-Methylcitrate. 2-Methylcitrate + CoA <=> Propanoyl-CoA + Oxaloacetate + H2O (R00931, EC 2.3.3.5). Catalysed by 2-methylcitrate synthase: prpC (H3N35_24720).
2. 2-Methylcitrate => 2-Methyl-trans-aconitate. 2-Methylcitrate <=> 2-Methyl-trans-aconitate + H2O (R11263, EC 4.2.1.117). Catalysed by 2-methylcitrate dehydratase (2-methyl-trans-aconitate forming): acnD (H3N35_24725).
3. 2-Methyl-trans-aconitate <=> (Z)-But-2-ene-1,2,3-tricarboxylate (R11264, EC 5.3.3.-). Catalysed by 2-methylaconitate isomerase: prpF (H3N35_24730).
4. (Z)-But-2-ene-1,2,3-tricarboxylate <=> (2S,3R)-3-Hydroxybutane-1,2,3-tricarboxylate. (2S,3R)-3-Hydroxybutane-1,2,3-tricarboxylate <=> (Z)-But-2-ene-1,2,3-tricarboxylate + H2O (R04425, EC 4.2.1.99). Catalysed by aconitate hydratase 2 / 2-methylisocitrate dehydratase: acnB (H3N35_23765).
5. (2S,3R)-3-Hydroxybutane-1,2,3-tricarboxylate <=> Succinate. (2S,3R)-3-Hydroxybutane-1,2,3-tricarboxylate <=> Pyruvate + Succinate (R00409, EC 4.1.3.30). Catalysed by isocitrate/methylisocitrate lyase: H3N35_06985; methylisocitrate lyase: prpB (H3N35_24715).
6. Succinate => Fumarate. Quinone + Succinate <=> Hydroquinone + Fumarate (R02164, EC 1.3.5.1). Catalysed by succinate dehydrogenase flavoprotein subunit: sdhA (H3N35_18830); succinate dehydrogenase iron-sulfur subunit: H3N35_18825; succinate dehydrogenase cytochrome b subunit: sdhC (H3N35_18840); succinate dehydrogenase membrane anchor subunit: sdhD (H3N35_18835).
7. Fumarate => (S)-Malate. (S)-Malate <=> Fumarate + H2O (R01082, EC 4.2.1.2). Catalysed by fumarate hydratase, class I: H3N35_17510; fumarate hydratase, class II: fumC (H3N35_17360).
8. (S)-Malate => Oxaloacetate. (S)-Malate + NAD+ <=> Oxaloacetate + NADH + H+ (R00342, EC 1.1.1.37). Catalysed by malate dehydrogenase: mdh (H3N35_02425).

Dimethylsulfoniopropionate (DMSP) degradation, cleavage pathway, DMSP => acetyl-CoA (module M00991, partly present):
1. S,S-Dimethyl-beta-propiothetin => Dimethyl sulfide + 3-Hydroxypropanoate. Reaction R13452. No gene is listed for this step.
2. 3-Hydroxypropanoate <=> 3-Oxopropanoate (R13457). Catalysed by 3-hydroxypropionate dehydrogenase: H3N35_24735.
3. 3-Oxopropanoate => Acetyl-CoA. 3-Oxopropanoate + CoA + NAD+ <=> Acetyl-CoA + CO2 + NADH + H+ (R00705, EC 1.2.1.18, 1.2.1.27). Catalysed by malonate-semialdehyde dehydrogenase (acetylating) / methylmalonate-semialdehyde dehydrogenase: H3N35_20060. Alternatively: 3-Oxopropanoate + CoA + NADP+ <=> Acetyl-CoA + CO2 + NADPH + H+ (R00706, EC 1.2.1.18). Catalysed by malonate-semialdehyde dehydrogenase (acetylating) / methylmalonate-semialdehyde dehydrogenase: H3N35_20060.

Further reactions:
Propanoyl-CoA <=> Propenoyl-CoA. Electron-transferring flavoprotein + Propanoyl-CoA <=> Reduced electron-transferring flavoprotein + Propenoyl-CoA (R04432, EC 1.3.8.1). Catalysed by butyryl-CoA dehydrogenase: H3N35_04000.
Propenoyl-CoA <=> 3-Hydroxypropionyl-CoA. 3-Hydroxypropionyl-CoA <=> Propenoyl-CoA + H2O (R03045, EC 4.2.1.17). Catalysed by 3-hydroxyacyl-CoA dehydrogenase / enoyl-CoA hydratase / 3-hydroxybutyryl-CoA epimerase: fadJ (H3N35_07730), H3N35_08840; 3-hydroxyacyl-CoA dehydrogenase / enoyl-CoA hydratase / 3-hydroxybutyryl-CoA epimerase / enoyl-CoA isomerase: fadB (H3N35_23040).
Propanoyl-CoA <=> Propionyladenylate. Propionyladenylate + CoA <=> AMP + Propanoyl-CoA (R00926, EC 6.2.1.1, 6.2.1.17). Catalysed by acetyl-CoA synthetase: acs (H3N35_02745), acs (H3N35_05610); propionyl-CoA synthetase: H3N35_02685.
Propionyladenylate <=> Propanoate. ATP + Propanoate <=> Diphosphate + Propionyladenylate (R01354, EC 6.2.1.1, 6.2.1.17). Catalysed by acetyl-CoA synthetase: acs; propionyl-CoA synthetase: H3N35_02685.
Propanoyl phosphate <=> Propanoyl-CoA. Propanoyl-CoA + Orthophosphate <=> Propanoyl phosphate + CoA (R00921, EC 2.3.1.8). Catalysed by phosphate acetyltransferase: pta (H3N35_15705).
Thiamin diphosphate + 2-Oxobutanoate => 2-(alpha-Hydroxypropyl)thiamine diphosphate. 2-Oxobutanoate + Thiamin diphosphate <=> 2-(alpha-Hydroxypropyl)thiamine diphosphate + CO2 (R10996, EC 1.2.4.4). Catalysed by 2-oxoisovalerate dehydrogenase E1 component subunit alpha: H3N35_09920; 2-oxoisovalerate dehydrogenase E1 component subunit beta: H3N35_09925; 2-oxoisovalerate dehydrogenase E1 component: H3N35_24100.
2-(alpha-Hydroxypropyl)thiamine diphosphate + Enzyme N6-(lipoyl)lysine <=> Enzyme N6-(S-propyldihydrolipoyl)lysine + Thiamin diphosphate (R10997, EC 1.2.4.4). Catalysed by 2-oxoisovalerate dehydrogenase E1 component subunit alpha: H3N35_09920; 2-oxoisovalerate dehydrogenase E1 component subunit beta: H3N35_09925; 2-oxoisovalerate dehydrogenase E1 component: H3N35_24100.
Enzyme N6-(S-propyldihydrolipoyl)lysine => Enzyme N6-(dihydrolipoyl)lysine + Propanoyl-CoA. Propanoyl-CoA + Enzyme N6-(dihydrolipoyl)lysine <=> CoA + Enzyme N6-(S-propyldihydrolipoyl)lysine (R10998, EC 2.3.1.168). Catalysed by 2-oxoisovalerate dehydrogenase E2 component (dihydrolipoyl transacylase): H3N35_09930.
Enzyme N6-(dihydrolipoyl)lysine => Enzyme N6-(lipoyl)lysine. Enzyme N6-(dihydrolipoyl)lysine + NAD+ <=> Enzyme N6-(lipoyl)lysine + NADH + H+ (R07618, EC 1.8.1.4). Catalysed by dihydrolipoyl dehydrogenase: H3N35_08215, lpdA (H3N35_23775).
Propanoate <=> Propanoyl phosphate. ATP + Propanoate <=> ADP + Propanoyl phosphate (R01353, EC 2.7.2.1). Catalysed by acetate kinase: H3N35_15700.
Acetyl-CoA => Malonyl-CoA. ATP + Acetyl-CoA + HCO3- <=> ADP + Orthophosphate + Malonyl-CoA (R00742, EC 6.4.1.2). Catalysed by acetyl-CoA carboxylase, biotin carboxylase subunit: accC (H3N35_22710); acetyl-CoA carboxylase carboxyl transferase subunit alpha: accA (H3N35_19410); acetyl-CoA carboxylase carboxyl transferase subunit beta: H3N35_09310; acetyl-CoA carboxylase biotin carboxyl carrier protein: H3N35_22705.
(S)-Methylmalonate semialdehyde => Propanoyl-CoA. (S)-Methylmalonate semialdehyde + CoA + NAD+ <=> Propanoyl-CoA + CO2 + NADH + H+ (R00935, EC 1.2.1.27). Catalysed by malonate-semialdehyde dehydrogenase (acetylating) / methylmalonate-semialdehyde dehydrogenase: H3N35_20060.
Succinate <=> Succinyl-CoA. ATP + Succinate + CoA <=> ADP + Orthophosphate + Succinyl-CoA (R00405, EC 6.2.1.5). Catalysed by succinyl-CoA synthetase alpha subunit: sucD (H3N35_18805); succinyl-CoA synthetase beta subunit: sucC (H3N35_18810).
Glycerone phosphate => Methylglyoxal. Glycerone phosphate <=> Methylglyoxal + Orthophosphate (R01016, EC 4.2.3.3). Catalysed by methylglyoxal synthase: H3N35_14880.
Methylglyoxal => Hydroxyacetone. Methylglyoxal + NADPH + H+ <=> Hydroxyacetone + NADP+ (R02528, EC 1.1.1.-). Catalysed by NADP-dependent alcohol dehydrogenase: H3N35_25125.

Compounds on the reference map, across all species:
Acetyl-CoA; Oxaloacetate; Succinate; Thiamin diphosphate; Malonyl-CoA; Succinyl-CoA; beta-Alanine; Propanoyl-CoA; 2-Oxobutanoate; Glycerone phosphate; Propanoate; (S)-Lactate; 3-Oxopropanoate; (S)-Lactaldehyde; Propanal; Acrylic acid; Methylglyoxal; Propane-1,2-diol; (S)-Methylmalonyl-CoA; Propynoate; Lactoyl-CoA; Propenoyl-CoA; 3-Hydroxypropanoate; (R)-Methylmalonyl-CoA; Methylmalonate; 2-Methylcitrate; beta-Alanyl-CoA; Propanoyl phosphate; (Z)-But-2-ene-1,2,3-tricarboxylate; (2S,3R)-3-Hydroxybutane-1,2,3-tricarboxylate; Hydroxyacetone; 3-Hydroxypropionyl-CoA; Propane-1-ol; Propionyladenylate; 2-Hydroxybutanoic acid; 3-Oxopropionyl-CoA; (S)-Methylmalonate semialdehyde; Enzyme N6-(lipoyl)lysine; Enzyme N6-(dihydrolipoyl)lysine; 2-(alpha-Hydroxypropyl)thiamine diphosphate; Enzyme N6-(S-propyldihydrolipoyl)lysine; 2-Methyl-trans-aconitate

Modules complete in this genome:
Methylcitrate cycle (M00982)

Related pathways:
Glycolysis / Gluconeogenesis; Citrate cycle (TCA cycle); Glycine, serine and threonine metabolism; Cysteine and methionine metabolism; Valine, leucine and isoleucine degradation; beta-Alanine metabolism; Pyruvate metabolism; C5-Branched dibasic acid metabolism; Pantothenate and CoA biosynthesis
